Inorganic Ion Transport and Metabolism in Rubritepida flocculans DSM 14296
Subsystem of EMBL GEMs Rubritepida flocculans DSM 14296, a genome-scale metabolic model of Rubritepida flocculans DSM 14296. It holds 31 reactions and 22 genes.
The model file names no subsystems; reactions are grouped by the subsystem or pathway that their identifiers have in BiGG, VMH, KEGG or MetaCyc, so a group may be only a fragment of its pathway.

1. Calcium / sodium antiporter (1:1)
   Calcium [cytosol] + Sodium [periplasm] <=> Sodium [cytosol] + Calcium [periplasm]
   Genes: WP_027285660.1

2. Chloride transport out via proton antiport (2:1) (periplasm)
   H+ [cytosol] + 2 Chloride [periplasm] => 2 Chloride [cytosol] + H+ [periplasm]

3. FMNH2-dependent monooxygenase (butanesulfonate), EC 1.14.14.5
   Butanesulfonate + Reduced FMN + O2 => Butanal + FMN + H+ + H2O + Sulfite  (cytosol)
   Genes: WP_027285031.1

4. Iron (III) transport via ABC system (periplasm to cytoplasm), EC 3.6.3.30
   ATP [cytosol] + H2O [cytosol] + Fe3+ [periplasm] => ADP [cytosol] + Fe3+ [cytosol] + H+ [cytosol] + Phosphate [cytosol]
   Genes: WP_027285212.1 and WP_027285600.1 and WP_084602579.1

5. Magnesium (+2) transport in via diffusion
   Magnesium [periplasm] => Magnesium [cytosol]
   Genes: WP_027285316.1

6. Magnesium (Mg+2) ABC transporter (ubtake, periplasm), EC 3.6.3.2
   ATP [cytosol] + H2O [cytosol] + Magnesium [periplasm] => ADP [cytosol] + H+ [cytosol] + Magnesium [cytosol] + Phosphate [cytosol]
   Genes: WP_027284850.1 or WP_027285437.1 or WP_051213067.1 or WP_084602581.1

7. Manganese (Mn+2) transport out via proton antiport (periplasm)
   Mn2+ [cytosol] + H+ [periplasm] => H+ [cytosol] + Mn2+ [periplasm]
   Genes: WP_027284381.1

8. Molybdate transport via ABC system (periplasm), EC 3.6.3.29
   ATP [cytosol] + H2O [cytosol] + Molybdate [periplasm] => ADP [cytosol] + H+ [cytosol] + Molybdate [cytosol] + Phosphate [cytosol]

9. Ammonia reversible transport (periplasm)
   Ammonium [periplasm] <=> Ammonium [cytosol]
   Genes: WP_027284780.1 (can also be spontaneous)

10. Phosphate transport via ABC system (uptake, periplasm), EC 3.6.3.27
   ATP [cytosol] + H2O [cytosol] + Phosphate [periplasm] => ADP [cytosol] + H+ [cytosol] + 2 Phosphate [cytosol]
   Genes: WP_027283720.1 and WP_027283721.1 and WP_037299843.1 and WP_084602552.1

11. Salmochelin S4 Fe III transport via ABC system periplasm
   ATP [cytosol] + H2O [cytosol] + Salmochelin-S4-Fe-III [periplasm] => ADP [cytosol] + H+ [cytosol] + Phosphate [cytosol] + Salmochelin-S4-Fe-III [cytosol]

12. Salmochelin S4 Fe III reduction Fe III unloading
   FADH2 + 2 Salmochelin-S4-Fe-III => FAD + 2 Fe2+ + 2 H+ + 2 Salmochelin-S4  (cytosol)

13. Iron (Fe+2) transport out via proton antiport (periplasm)
   Fe2+ [cytosol] + H+ [periplasm] => H+ [cytosol] + Fe2+ [periplasm]
   Genes: WP_027284381.1

14. Salmochelin S4 transport secretion periplasm
   H+ [periplasm] + Salmochelin-S4 [periplasm] => H+ [cytosol] + Salmochelin-S4 [extracellular space]

15. Sulfate transport in via proton symport (periplasm to cytoplasm)
   H+ [periplasm] + Sulfate [periplasm] => H+ [cytosol] + Sulfate [cytosol]

16. Zinc (Zn+2) ABC transporter, efflux (periplasm), EC 3.6.3.5
   ATP [cytosol] + H2O [cytosol] + Zinc [cytosol] => ADP [cytosol] + H+ [cytosol] + Phosphate [cytosol] + Zinc [periplasm]
   Genes: WP_027284872.1

17. Zinc (Zn+2) transport out via proton antiport (periplasm)
   Zinc [cytosol] + H+ [periplasm] => H+ [cytosol] + Zinc [periplasm]
   Genes: WP_027284381.1

18. Cadmium (Cd+2) ABC transporter (periplasm), EC 3.6.3.46
   ATP [cytosol] + Cadmium [cytosol] + H2O [cytosol] => ADP [cytosol] + H+ [cytosol] + Phosphate [cytosol] + Cadmium [periplasm]
   Genes: WP_027284872.1

19. Cadmium (+2) transport in via permease (no H+)
   Cadmium [periplasm] => Cadmium [cytosol]

20. Cadmium (Cd+2) transport out via proton antiport (periplasm)
   Cadmium [cytosol] + H+ [periplasm] => H+ [cytosol] + Cadmium [periplasm]
   Genes: WP_027284381.1

21. Cobalt (Co+2) ABC transporter (periplasm)
   ATP [cytosol] + Co2+ [cytosol] + H2O [cytosol] => ADP [cytosol] + H+ [cytosol] + Phosphate [cytosol] + Co2+ [periplasm]
   Genes: WP_027284872.1

22. Cobalt transport in via permease (no H+)
   Co2+ [periplasm] => Co2+ [cytosol]
   Genes: WP_027285316.1

23. Cobalt (Co+2) transport out via proton antiport (periplasm)
   Co2+ [cytosol] + H+ [periplasm] => H+ [cytosol] + Co2+ [periplasm]
   Genes: WP_027284381.1

24. Copper (Cu+2) ABC transporter (periplasm), EC 3.6.3.4
   ATP [cytosol] + Cu2+ [cytosol] + H2O [cytosol] => ADP [cytosol] + H+ [cytosol] + Phosphate [cytosol] + Cu2+ [periplasm]
   Genes: WP_027284872.1 or WP_084603045.1

25. Copper transport in via permease (no H+)
   Cu2+ [periplasm] => Cu2+ [cytosol]

26. Potassium transport in via proton symport (periplasm)
   H+ [periplasm] + Potassium [periplasm] => H+ [cytosol] + Potassium [cytosol]
   Genes: WP_084602541.1

27. Potassium transport out via proton antiport (periplasm)
   Potassium [cytosol] + H+ [periplasm] => H+ [cytosol] + Potassium [periplasm]
   Genes: WP_027283953.1 or WP_027285127.1 or WP_051212248.1

28. Nickle (Ni+2) ABC transporter (periplasm), EC 3.6.3.24
   ATP [cytosol] + H2O [cytosol] + Nickel [cytosol] => ADP [cytosol] + H+ [cytosol] + Phosphate [cytosol] + Nickel [periplasm]
   Genes: WP_027284872.1

29. Nickel (+2) transport in via permease (no H+)
   Nickel [periplasm] => Nickel [cytosol]
   Genes: WP_027285316.1

30. Nickle (Ni+2) transport out via proton antiport (periplasm)
   Nickel [cytosol] + H+ [periplasm] => H+ [cytosol] + Nickel [periplasm]
   Genes: WP_027284381.1

31. Nickel transport via ABC system (uptake, periplasm), EC 3.6.3.24
   ATP [cytosol] + H2O [cytosol] + Nickel [periplasm] => ADP [cytosol] + H+ [cytosol] + Nickel [cytosol] + Phosphate [cytosol]
   Genes: WP_027284850.1

Genes: WP_027285660.1, WP_027284872.1, WP_027284381.1, WP_027285316.1, WP_084603045.1, WP_027285031.1, WP_027285212.1, WP_027285600.1, WP_084602579.1, WP_084602541.1, WP_027283953.1, WP_027285127.1, WP_051212248.1, WP_027284850.1, WP_027285437.1, WP_051213067.1, WP_084602581.1, WP_027284780.1, WP_027283720.1, WP_027283721.1, WP_037299843.1, WP_084602552.1